MapMan bin: Cell cycle organisation > mitosis and meiosis > sister chromatid separation > spindle assembly checkpoint machinery > checkpoint protein (BUB3)
Species: Pisum sativum
Database: MapMan bin assignment (PLAZA 5.0)
Identifier: 13.3.4.5.2
Parent bin: Cell cycle organisation > mitosis and meiosis > sister chromatid separation > spindle assembly checkpoint machinery

Genes assigned to this bin (1):
- Psat4g227840
